Clusters of the STRING functional association network
Organism: Weissella confusa
Each line gives the genes, then the name.

KRN24722.1, KRN24723.1, KRN24724.1, KRN24725.1, KRN24726.1, KRN24727.1, KRN24728.1, KRN24729.1, KRN24730.1, KRN21937.1, KRN24244.1, KRN24245.1, KRN24246.1, menG, KRN24296.1, KRN24297.1, KRN24375.1, KRN24376.1, KRN24377.1, KRN24378.1, KRN23637.1, KRN23638.1, KRN23639.1, KRN23644.1, KRN23645.1, KRN23646.1, KRN23763.1, KRN23764.1, KRN23386.1, KRN23496.1, KRN22851.1 -> Mixed, incl. Suppression of phagosomal maturation, and Domain of unknown function (DUF4811)
KRN21937.1, KRN24244.1, KRN24245.1, KRN24246.1, KRN24296.1, KRN24297.1, KRN24375.1, KRN24376.1, KRN24377.1, KRN24378.1, KRN23637.1, KRN23638.1, KRN23639.1, KRN23644.1, KRN23645.1, KRN23646.1, KRN23386.1, KRN23496.1, KRN22851.1 -> Mixed, incl. Suppression of phagosomal maturation, and POT family
KRN21937.1, KRN24244.1, KRN24245.1, KRN24246.1, KRN24296.1, KRN24297.1, KRN23637.1, KRN23638.1, KRN23639.1, KRN23386.1, KRN23496.1, KRN22851.1 -> Suppression of phagosomal maturation, and POT family
KRN21937.1, KRN24296.1, KRN24297.1, KRN23386.1, KRN23496.1, KRN22851.1 -> Suppression of phagosomal maturation
KRN24722.1, KRN24723.1, KRN24724.1, KRN24725.1, KRN24727.1, KRN24728.1, KRN24729.1, KRN24730.1 -> Mixed, incl. Domain of unknown function (DUF4811), and Uncharacterised protein, DegV family COG1307
KRN22331.1, KRN22332.1, KRN22333.1, KRN22334.1, KRN22335.1, KRN22018.1, KRN22019.1, KRN22020.1, KRN22021.1, KRN22022.1, KRN22023.1, KRN21587.1 -> Mixed, incl. Zinc-binding dehydrogenase, and Polynucleotide adenylyltransferase activity
KRN22018.1, KRN22019.1, KRN22020.1, KRN22021.1, KRN22022.1, KRN22023.1 -> Mixed, incl. Polynucleotide adenylyltransferase activity, and Schlafen group 3, DNA/RNA helicase domain
KRN24572.1, KRN24671.1, ispE, KRN24673.1, KRN24674.1, KRN24675.1, KRN24676.1, KRN24677.1, KRN24679.1, KRN24681.1, KRN24682.1, KRN24683.1, KRN24684.1, KRN24685.1, KRN24686.1, KRN24687.1, KRN24688.1, KRN24689.1, KRN24690.1, KRN24691.1, KRN24692.1, KRN24358.1, KRN23634.1, KRN22883.1 -> Mixed, incl. ABC transporter substrate-binding protein PnrA-like, and SseB protein N-terminal domain
KRN24572.1, KRN24673.1, KRN24674.1, KRN24682.1, KRN24683.1, KRN24684.1, KRN24685.1, KRN24686.1, KRN24687.1, KRN24688.1, KRN24689.1, KRN24690.1, KRN24691.1, KRN24692.1, KRN24358.1, KRN23634.1 -> Mixed, incl. ABC transporter substrate-binding protein PnrA-like, and Branched-chain amino acid transport system / permease component
KRN24572.1, KRN24673.1, KRN24674.1, KRN24686.1, KRN24687.1, KRN24688.1, KRN24689.1, KRN24690.1, KRN24691.1, KRN24358.1 -> ABC transporter substrate-binding protein PnrA-like, and Branched-chain amino acid transport system / permease component
KRN24687.1, KRN24688.1, KRN24689.1, KRN24690.1, KRN24691.1 -> Branched-chain amino acid transport system / permease component, and ABC transporter
KRN24671.1, ispE, KRN24675.1, KRN24676.1, KRN24677.1 -> SseB protein N-terminal domain, and Isoprene biosynthesis
KRN24622.1, KRN24623.1, KRN24325.1, KRN24326.1, KRN23757.1, KRN23758.1, KRN22658.1, KRN22660.1, KRN22661.1, KRN22663.1 -> Mixed, incl. Metal cluster binding, and Secondary metabolic process
KRN23758.1, KRN22658.1, KRN22660.1, KRN22661.1, KRN22663.1 -> Mixed, incl. Metal cluster binding, and Protein of unknown function (DUF805)
KRN24622.1, KRN24623.1, KRN24325.1, KRN24326.1, KRN23757.1 -> Mixed, incl. Secondary metabolic process, and Pyridine nucleotide-disulphide oxidoreductase
KRN22281.1, KRN22282.1, KRN22283.1, KRN22284.1, KRN22285.1, KRN22286.1, KRN22289.1, KRN22313.1, KRN22327.1, KRN22328.1, KRN22329.1, KRN23686.1, KRN23687.1, KRN23688.1, KRN23689.1, KRN23690.1, KRN23691.1, KRN23692.1, KRN23693.1, KRN23694.1, KRN23695.1, KRN23696.1, KRN23697.1, KRN23698.1, KRN23699.1, KRN23700.1, KRN23701.1, KRN23702.1, KRN23703.1, KRN23704.1, KRN23705.1, KRN23706.1, KRN23707.1, KRN23708.1, KRN23709.1, KRN23710.1, KRN23711.1, KRN23712.1, KRN23713.1, KRN23723.1, KRN23724.1, KRN23728.1, KRN23729.1, KRN23730.1, KRN23731.1, KRN23413.1, KRN23414.1, KRN23415.1, KRN23106.1 -> Mostly uncharacterized, incl. Cell wall macromolecule catabolic process, and Metallopeptidase activity
KRN22281.1, KRN22282.1, KRN22283.1, KRN22284.1, KRN22285.1, KRN22286.1, KRN22313.1, KRN23686.1, KRN23687.1, KRN23688.1, KRN23689.1, KRN23690.1, KRN23691.1, KRN23692.1, KRN23693.1, KRN23694.1, KRN23695.1, KRN23696.1, KRN23697.1, KRN23698.1, KRN23699.1, KRN23700.1, KRN23701.1, KRN23702.1, KRN23703.1, KRN23704.1, KRN23705.1, KRN23706.1, KRN23707.1, KRN23708.1, KRN23709.1, KRN23710.1, KRN23711.1, KRN23712.1, KRN23713.1, KRN23723.1, KRN23724.1, KRN23106.1 -> Mostly uncharacterized, incl. Glycosyl hydrolases family 25, and Phage antirepressor protein KilAC domain
KRN22281.1, KRN22282.1, KRN22283.1, KRN22284.1, KRN22285.1, KRN22286.1, KRN22313.1, KRN23686.1, KRN23687.1, KRN23688.1, KRN23689.1, KRN23690.1, KRN23691.1, KRN23692.1, KRN23693.1, KRN23694.1, KRN23695.1, KRN23696.1, KRN23697.1, KRN23698.1, KRN23699.1, KRN23700.1, KRN23701.1, KRN23702.1, KRN23703.1, KRN23704.1, KRN23705.1, KRN23106.1 -> Mostly uncharacterized, incl. Glycosyl hydrolases family 25, and Single-species submerged biofilm formation
KRN23688.1, KRN23689.1, KRN23690.1, KRN23691.1, KRN23692.1, KRN23693.1, KRN23694.1, KRN23695.1, KRN23696.1, KRN23697.1, KRN23698.1, KRN23699.1, KRN23700.1, KRN23701.1, KRN23702.1, KRN23704.1 -> Mixed, incl. Host cell, and Peptidase activity
KRN23693.1, KRN23694.1, KRN23695.1, KRN23696.1, KRN23697.1, KRN23698.1, KRN23699.1, KRN23700.1, KRN23701.1, KRN23702.1 -> Mixed, incl. Host cell, and Proteolysis
KRN23697.1, KRN23698.1, KRN23700.1, KRN23701.1, KRN23702.1 -> Host cell, and Proteolysis
KRN23688.1, KRN23689.1, KRN23690.1, KRN23691.1, KRN23692.1 -> Mixed, incl. Metallopeptidase activity, and Hydrolase activity
KRN22281.1, KRN22282.1, KRN22283.1, KRN22284.1, KRN22285.1, KRN22286.1, KRN22313.1, KRN23686.1, KRN23703.1, KRN23705.1, KRN23106.1 -> Mixed, incl. Glycosyl hydrolases family 25, and Single-species submerged biofilm formation
KRN22281.1, KRN22282.1, KRN22283.1, KRN22284.1, KRN23703.1, KRN23705.1 -> Mixed, incl. Single-species submerged biofilm formation, and Amidase activity
KRN23707.1, KRN23708.1, KRN23709.1, KRN23710.1, KRN23711.1, KRN23712.1, KRN23713.1 -> Uncharacterized
KRN24528.1, msrA, msrB, KRN22370.1, KRN22045.1, TrxA, clpX, ftsH, KRN24006.1, groL, groS, TrxB, hsp3, KRN23216.1, dnaK, grpE, hrcA, msrA-2, KRN22553.1, KRN22554.1, KRN22618.1, KRN22619.1, KRN22620.1, clpP -> Mixed, incl. Chaperone, and Oxidoreductase activity, acting on a sulfur group of donors
KRN22289.1, KRN22327.1, KRN22328.1, KRN22329.1, KRN23415.1 -> CAAX-box protein maturation, and Nucleoplasm
KRN24528.1, msrA, msrB, KRN22370.1, KRN22045.1, TrxA, clpX, groL, groS, TrxB, hsp3, KRN23216.1, dnaK, grpE, hrcA, msrA-2, KRN22553.1, KRN22554.1, clpP -> Mixed, incl. Chaperone, and Response to oxidative stress
KRN21949.1, KRN21950.1, KRN21951.1, KRN21952.1, KRN24390.1, KRN24391.1, KRN24392.1, KRN23380.1, KRN23381.1, KRN23479.1, KRN23480.1, KRN22446.1, KRN22447.1, KRN22454.1, pepX, KRN22456.1, KRN22457.1, KRN22458.1, KRN22459.1 -> Mixed, incl. Negative regulation of RNA metabolic process, and Protein of unknown function (DUF1700)
KRN21949.1, KRN21950.1, KRN21951.1, KRN21952.1, KRN23479.1, KRN23480.1, KRN22446.1, KRN22447.1, KRN22454.1, pepX, KRN22456.1, KRN22457.1, KRN22458.1, KRN22459.1 -> Mixed, incl. Putative adhesin, and Protein of unknown function (DUF1700)
KRN22454.1, pepX, KRN22456.1, KRN22457.1, KRN22458.1 -> Mixed, incl. Serine protease, and Putative adhesin
KRN22370.1, clpX, groL, groS, hsp3, KRN23216.1, dnaK, grpE, hrcA, KRN22553.1, KRN22554.1, clpP -> Chaperone, and Stress response
KRN21949.1, KRN21950.1, KRN21951.1, KRN21952.1, KRN23480.1 -> Mixed, incl. Putative adhesin, and Protein of unknown function (DUF1700)
KRN24390.1, KRN24391.1, KRN24392.1, KRN23380.1, KRN23381.1 -> Mixed, incl. N-acyltransferase activity, and Amino acid transport
KRN22290.1, KRN24189.1, KRN24201.1, KRN24202.1, KRN24203.1, KRN24204.1, KRN24205.1, KRN24206.1, KRN24207.1, KRN24208.1, KRN24211.1, KRN24212.1, KRN24213.1, KRN24214.1, KRN24215.1, KRN24216.1, KRN24217.1, KRN24218.1, KRN24219.1, KRN24220.1, KRN24221.1, KRN24222.1, KRN24223.1, KRN24224.1, KRN24227.1, KRN24228.1, KRN24229.1, KRN24230.1, KRN24231.1, KRN24232.1, KRN24383.1, KRN23685.1, KRN23485.1, KRN23486.1, KRN23191.1, KRN23235.1 -> Mostly uncharacterized, incl. Abi-like protein, and Major Facilitator Superfamily
KRN24211.1, KRN24212.1, KRN24213.1, KRN24214.1, KRN24215.1, KRN24216.1, KRN24217.1, KRN24218.1, KRN24219.1, KRN24220.1, KRN24221.1, KRN24222.1, KRN24223.1, KRN24224.1, KRN24227.1, KRN24228.1, KRN24229.1, KRN24230.1, KRN24231.1, KRN24232.1, KRN23485.1, KRN23486.1 -> Mixed, incl. Major Facilitator Superfamily, and Macromolecule catabolic process
KRN24211.1, KRN24212.1, KRN24213.1, KRN24214.1, KRN24215.1, KRN24216.1, KRN24217.1, KRN24218.1, KRN24219.1, KRN24220.1, KRN24221.1, KRN24222.1, KRN24223.1, KRN24224.1, KRN23485.1, KRN23486.1 -> Mostly uncharacterized, incl. Macromolecule catabolic process, and Aminoacyl-tRNA editing domain
groL, groS, KRN23216.1, dnaK, grpE, hrcA -> Protein folding
KRN24211.1, KRN24212.1, KRN24213.1, KRN24214.1, KRN24215.1, KRN24217.1, KRN24218.1, KRN24219.1, KRN24220.1, KRN24221.1 -> Mixed, incl. Aminoacyl-tRNA editing domain, and HD/PDEase domain
KRN24217.1, KRN24218.1, KRN24219.1, KRN24220.1, KRN24221.1 -> Mixed, incl. Aminoacyl-tRNA editing domain, and HD/PDEase domain
